Antifolate resistance - Rhinopithecus bieti (black snub-nosed monkey)
KEGG pathway rbb01523
Organism: Rhinopithecus bieti (black snub-nosed monkey) (Eukaryotes > Animals > Mammals > Primates)
Projected from a reference pathway through KEGG orthologs, so not all of it need apply to this organism.
Class: Human Diseases > Drug resistance: antineoplastic

[Interactions and regulation (reference wiring, genes placed by orthology)]
  BGC 945 inhibits TYMS.
  Plevitrexed (INN) inhibits TYMS.
  Talotrexin ammonium (USAN) inhibits DHFR2/DHFR.
  Trimetrexate (USAN/INN) inhibits DHFR2/DHFR.
  CHUK/IKBKB/IKBKG indirectly activates NFKB1/RELA.
  NFKB1/RELA induces expression of TNF, IL1B and IL6.

[Genes]
  DHFR2 (108517293): LOW QUALITY PROTEIN: dihydrofolate reductase, mitochondrial [K00287; EC 1.5.1.3]
  DHFR (108528916): dihydrofolate reductase [K00287; EC 1.5.1.3]
  MTR (108522212): LOW QUALITY PROTEIN: methionine synthase [K00548; EC 2.1.1.13]
  TYMS (108530570): thymidylate synthase [K00560; EC 2.1.1.45]
  SHMT1 (108516621): serine hydroxymethyltransferase, cytosolic [K00600; EC 2.1.2.1]
  SHMT2 (108519696): serine hydroxymethyltransferase, mitochondrial isoform X1 [K00600; EC 2.1.2.1]
  ATIC (108543181): LOW QUALITY PROTEIN: bifunctional purine biosynthesis protein PURH [K00602; EC 2.1.2.3, 3.5.4.10]
  GGH (108543162): gamma-glutamyl hydrolase [K01307; EC 3.4.19.9]
  FPGS (108542727): LOW QUALITY PROTEIN: folylpolyglutamate synthase, mitochondrial [K01930; EC 6.3.2.17]
  NFKB1 (108532817): nuclear factor NF-kappa-B p105 subunit isoform X1 [K02580]
  TNF (108520255): tumor necrosis factor isoform X1 [K03156]
  CHUK (108535077): inhibitor of nuclear factor kappa-B kinase subunit alpha isoform X1 [K04467; EC 2.7.11.10]
  IL1B (108541809): interleukin-1 beta [K04519]
  RELA (108543519): transcription factor p65 [K04735]
  IL6 (108529326): interleukin-6 isoform X1 [K05405]
  ABCC1 (108529411): multidrug resistance-associated protein 1 isoform X1 [K05665; EC 7.6.2.3]
  ABCC2 (108535042): canalicular multispecific organic anion transporter 1 [K05666]
  ABCC3 (108516484): canalicular multispecific organic anion transporter 2 isoform X1 [K05667]
  ABCC4 (108519929): multidrug resistance-associated protein 4 isoform X1 [K05673]
  ABCG2 (108544704): ATP-binding cassette sub-family G member 2 isoform X1 [K05681]
  IKBKB (108540719): inhibitor of nuclear factor kappa-B kinase subunit beta isoform X1 [K07209; EC 2.7.11.10]
  IKBKG (108518784): NF-kappa-B essential modulator [K07210]
  GART (108536859): trifunctional purine biosynthetic protein adenosine-3 [K11787; EC 6.3.4.13, 2.1.2.2, 6.3.3.1]
  FOLR2 (108543774): folate receptor beta [K13649]
  FOLR1 (108543775): folate receptor alpha [K13649]
  108543777: folate receptor gamma [K13649]
  SLC19A1 (108539781): solute carrier family 19 (folate transporter), member 1 [K14609]
  SLC46A1 (108539951): MFS transporter, PCFT/HCP family, solute carrier family 46 (folate transporter), member 1 [K14613]
  MTHFR (108539360): methylenetetrahydrofolate reductase isoform X1 [K25004; EC 1.5.1.53]
